Organism: Mycena sanguinolenta. Proteins placed by automatic annotation (unreviewed entries).

Member: phosphatidylethanolamine N-methyltransferase (EC 2.1.1.17). Genes: MSAN_00574500 (A0A8H6ZAF3)
  a 1,2-diacyl-sn-glycero-3-phosphoethanolamine + S-adenosyl-L-methionine = a 1,2-diacyl-sn-glycero-3-phospho-N-methylethanolamine + S-adenosyl-L-homocysteine + H(+) [RHEA:11164]
Member: phosphatidyl-N-methylethanolamine N-methyltransferase (EC 2.1.1.71). Genes: MSAN_01418000 (A0A8H6YBG4)
  a 1,2-diacyl-sn-glycero-3-phospho-N-methylethanolamine + S-adenosyl-L-methionine = a 1,2-diacyl-sn-glycero-3-phospho-N,N-dimethylethanolamine + S-adenosyl-L-homocysteine + H(+) [RHEA:32735]
  a 1,2-diacyl-sn-glycero-3-phospho-N,N-dimethylethanolamine + S-adenosyl-L-methionine = a 1,2-diacyl-sn-glycero-3-phosphocholine + S-adenosyl-L-homocysteine + H(+) [RHEA:32739]
Member: phosphatidyl-N-methylethanolamine N-methyltransferase (EC 2.1.1.71). Genes: MSAN_00532100 (A0A8H6Z620)
  a 1,2-diacyl-sn-glycero-3-phospho-N,N-dimethylethanolamine + S-adenosyl-L-methionine = a 1,2-diacyl-sn-glycero-3-phosphocholine + S-adenosyl-L-homocysteine + H(+) [RHEA:32739]
  a 1,2-diacyl-sn-glycero-3-phospho-N-methylethanolamine + S-adenosyl-L-methionine = a 1,2-diacyl-sn-glycero-3-phospho-N,N-dimethylethanolamine + S-adenosyl-L-homocysteine + H(+) [RHEA:32735]
Other members. Genes: MSAN_00911500 (A0A8H6YWK5), MSAN_01376000 (A0A8H7D0G3), MSAN_00253500 (A0A8H7DP49)

Pathway: phosphatidylcholine biosynthesis (phospholipid metabolism) in Mycena sanguinolenta.
